One subsystem of EMBL GEMs Kitasatospora setae KM 6054, a genome-scale metabolic model of Kitasatospora setae KM 6054: 20 reactions and 35 genes.
The model file names no subsystems; reactions are grouped by the subsystem or pathway that their identifiers have in BiGG, VMH, KEGG or MetaCyc, so a group may be only a fragment of its pathway.

1. Alcohol dehydrogenase (ethanol, NADP), EC 1.1.1.1, 1.1.1.184, 1.1.1.2
   Ethanol + NADP+ ⇌ Acetaldehyde + H+ + NADPH  (cytosol)
   Genes: WP_014138768.1

2. Enolase, EC 4.2.1.11
   D-Glycerate 2-phosphate ⇌ H2O + Phosphoenolpyruvate  (cytosol)
   Genes: WP_014137755.1

3. Pyruvate kinase, EC 2.7.1.40
   ADP + H+ + Phosphoenolpyruvate → ATP + Pyruvate  (cytosol)
   Genes: WP_014135177.1 or WP_014135628.1

4. Pyruvate dehydrogenase, EC 2.3.1.12
   CoA + NAD+ + Pyruvate → Acetyl-CoA + CO2 + NADH  (cytosol)
   Genes: WP_014135357.1 and WP_014135611.1 and WP_014139176.1

5. Glycine-cleavage complex, EC 1.8.1.4
   NAD+ + Dihydrolipolprotein → H+ + NADH + Lipoylprotein  (cytosol)
   Genes: WP_014135356.1 or (WP_014134185.1 and WP_033259271.1)

6. Hexokinase (D-glucose:ATP), EC 2.7.1.2
   ATP + D-Glucose → ADP + D-Glucose 6-phosphate + H+  (cytosol)
   Genes: WP_014134272.1 or WP_014135306.1 or WP_014138571.1 or WP_014139451.1

7. Glucose-6-phosphate isomerase, EC 5.3.1.9
   D-Glucose 6-phosphate ⇌ D-Fructose 6-phosphate  (cytosol)
   Genes: WP_014135842.1

8. Phosphofructokinase, EC 2.7.1.11
   ATP + D-Fructose 6-phosphate → ADP + D-Fructose 1,6-bisphosphate + H+  (cytosol)
   Genes: WP_014139211.1

9. Fructose-bisphosphate aldolase, EC 4.1.2.13
   D-Fructose 1,6-bisphosphate ⇌ Dihydroxyacetone phosphate + Glyceraldehyde 3-phosphate  (cytosol)
   Genes: WP_014136941.1 or WP_014137481.1

10. Triose-phosphate isomerase, EC 5.3.1.1
   Dihydroxyacetone phosphate ⇌ Glyceraldehyde 3-phosphate  (cytosol)
   Genes: WP_014138614.1 or WP_033258907.1

11. Glyceraldehyde-3-phosphate dehydrogenase, EC 1.2.1.59
   Glyceraldehyde 3-phosphate + NAD+ + Phosphate ⇌ 3-Phospho-D-glyceroyl phosphate + H+ + NADH  (cytosol)
   Genes: WP_014138612.1 or WP_014139088.1

12. Phosphoglycerate kinase, EC 2.7.2.3
   3-Phospho-D-glycerate + ATP ⇌ 3-Phospho-D-glyceroyl phosphate + ADP  (cytosol)
   Genes: WP_033258907.1

13. Fructose-bisphosphatase, EC 3.1.3.11
   D-Fructose 1,6-bisphosphate + H2O → D-Fructose 6-phosphate + Phosphate  (cytosol)
   Genes: WP_014137862.1 or WP_014137990.1

14. PEPCK re, EC 4.1.1.32
   GTP + Oxaloacetate → CO2 + GDP + Phosphoenolpyruvate  (cytosol)
   Genes: WP_014137842.1

15. Phosphoglycerate mutase, EC 5.4.2.12
   D-Glycerate 2-phosphate ⇌ 3-Phospho-D-glycerate  (cytosol)
   Genes: WP_014135533.1 or WP_014136569.1 or WP_014140242.1 or WP_033258289.1 or WP_051055848.1

16. 1,4-alpha-glucan branching enzyme (glycogen -> bglycogen), EC 2.4.1.18
   Glycogen → Branching glycogen  (cytosol)
   Genes: WP_014138143.1

17. Glycogen debranching enzyme (bglycogen -> glycogen), EC 2.4.1.18
   Branching glycogen → Glycogen  (cytosol)
   Genes: WP_014135147.1 or WP_014138158.1

18. Glycogen phosphorylase
   Glycogen + Phosphate → D-Glucose 1-phosphate  (cytosol)
   Genes: WP_014138143.1 or WP_014138147.1

19. Glucose-1-phosphate adenylyltransferase, EC 2.7.7.27
   ATP + D-Glucose 1-phosphate + H+ → ADPglucose + Diphosphate  (cytosol)
   Genes: WP_014133257.1

20. Glycogen synthase (ADPGlc), EC 2.4.1.21
   ADPglucose → ADP + Glycogen + H+  (cytosol)

Genes: WP_014138768.1, WP_014137755.1, WP_014136941.1, WP_014137481.1, WP_014137862.1, WP_014137990.1, WP_014138612.1, WP_014139088.1, WP_014135356.1, WP_014134185.1, WP_033259271.1, WP_014138143.1, WP_014138147.1, WP_014135147.1, WP_014138158.1, WP_014133257.1, WP_014134272.1, WP_014135306.1, WP_014138571.1, WP_014139451.1, WP_014135357.1, WP_014135611.1, WP_014139176.1, WP_014137842.1, WP_014139211.1, WP_014135842.1, WP_033258907.1, WP_014135533.1, WP_014136569.1, WP_014140242.1, WP_033258289.1, WP_051055848.1, WP_014135177.1, WP_014135628.1, WP_014138614.1

Subsystem: Glycolysis / Gluconeogenesis